CDP-diacylglycerol biosynthesis in Kaistella chaponensis

Class: Phospholipid metabolism. Proteins placed by automatic annotation (unreviewed entries).

Sub-pathway: CDP-diacylglycerol from sn-glycerol 3-phosphate
Step 3 of 3: phosphatidate cytidylyltransferase (EC 2.7.7.41). Genes: SAMN05421789_10530 (A0A1N7LE25)
  a 1,2-diacyl-sn-glycero-3-phosphate + CTP + H(+) = a CDP-1,2-diacyl-sn-glycerol + diphosphate [RHEA:16229]
